Ubiquinone biosynthesis in Platysteira castanea

Class: Cofactor biosynthesis. Proteins placed by automatic annotation (unreviewed entries).

Member: 4-hydroxybenzoate polyprenyltransferase (EC 2.5.1.39). Genes: Ubiad1 (DYACAS_R01296, A0A7K5VRW3)
  all-trans-decaprenyl diphosphate + 4-hydroxybenzoate = 4-hydroxy-3-(all-trans-decaprenyl)benzoate + diphosphate [RHEA:44564]
  menadiol + (2E,6E,10E)-geranylgeranyl diphosphate = menaquinol-4 + diphosphate [RHEA:74083]
Other members. Genes: Coq8a (DYACAS_R14530, A0A7K5UVW7), Coq9 (DYACAS_R14159, A0A7K5VE21)
